Quinolate metabolism in Regulus satrapa

Class: Secondary metabolite metabolism. Proteins placed by automatic annotation (unreviewed entries).

Member: aminocarboxymuconate-semialdehyde decarboxylase (EC 4.1.1.45). Genes: Acmsd (REGSAT_R07612, A0A7K4XNG1)
  (2Z,4Z)-2-amino-3-carboxymuconate 6-semialdehyde + H(+) = 2-aminomuconate 6-semialdehyde + CO2 [RHEA:16557]
